Regulon: Dca21114 targets (part 3 of 3)
Species: Dianthus caryophyllus
Database: PlantRegMap
Method: promoter scan with the factor's binding motif, no further support

Genes with the motif in their promoter, continued:
Dca36238, Dca39822, Dca17213, Dca33932, Dca4372, Dca46813, Dca45255, Dca47843, Dca19263, Dca30012, Dca24304, Dca30654, Dca30902, Dca27086, Dca9309, Dca54671, Dca52463, Dca1178, Dca379, Dca30910, Dca60440, Dca636, Dca19083, Dca30453, Dca54286,
Dca3396, Dca45012, Dca37227, Dca51790, Dca3209, Dca34795, Dca52483, Dca30073, Dca21314, Dca1461, Dca57178, Dca60660, Dca28191, Dca48838, Dca62019, Dca38760, Dca34684, Dca57908, Dca41398, Dca51861, Dca32531, Dca24831, Dca52912, Dca51965, Dca10325,
Dca39273, Dca14542, Dca54841, Dca44679, Dca16803, Dca8933, Dca11341, Dca54068, Dca36433, Dca60771, Dca19228, Dca50796, Dca59744, Dca47991, Dca16945, Dca51549, Dca14507, Dca6930, Dca53967, Dca49524, Dca14108, Dca51970, Dca3107, Dca57858, Dca53607,
Dca35011, Dca18083, Dca49992, Dca24552, Dca18769, Dca24800, Dca62174, Dca44080, Dca34985, Dca10655, Dca21618, Dca9562, Dca57559, Dca15161, Dca19565, Dca26197, Dca422, Dca53550, Dca37633, Dca46771, Dca5678, Dca40830, Dca12332, Dca4312, Dca15922,
Dca48723, Dca5959, Dca1891, Dca12189, Dca23162, Dca44852, Dca42653, Dca4645, Dca250, Dca27955, Dca41850, Dca27866, Dca34559, Dca38158, Dca12402, Dca46018, Dca22261, Dca35848, Dca59985, Dca39571, Dca697, Dca25084, Dca857, Dca40871, Dca31850,
Dca13862, Dca52051, Dca53707, Dca39193, Dca15083, Dca55899, Dca53529, Dca52209, Dca38423, Dca33715, Dca16456, Dca1880, Dca54783, Dca16368, Dca9935, Dca12061, Dca49159, Dca39298, Dca79, Dca9022, Dca41187, Dca16054, Dca33854, Dca27579, Dca13344,
Dca60369, Dca19267, Dca44360, Dca11093, Dca58685, Dca52029, Dca40085, Dca62420, Dca42577, Dca17389, Dca23398, Dca59915, Dca58030, Dca11310, Dca41573, Dca46727, Dca21167, Dca41803, Dca26853, Dca5259, Dca42431, Dca16906, Dca60828, Dca5897, Dca41213,
Dca36859, Dca17827, Dca26597, Dca38398, Dca48986, Dca41350, Dca27209, Dca26436, Dca2710, Dca20506, Dca51041, Dca41506, Dca32811, Dca30033, Dca35373, Dca48856, Dca4228, Dca60954, Dca58940, Dca5500, Dca27607, Dca39634, Dca29259, Dca37304, Dca33166,
Dca27127, Dca26665, Dca3877, Dca7515, Dca54687, Dca61945, Dca24000, Dca14377, Dca10735, Dca36794, Dca26160, Dca41855, Dca10812, Dca22799, Dca43829, Dca44824, Dca13191, Dca29039, Dca32928, Dca53941, Dca25766, Dca52311, Dca59919, Dca35547, Dca28964,
Dca1273, Dca18549, Dca19104, Dca50064, Dca15907, Dca25437, Dca61008, Dca20660, Dca34199, Dca49865, Dca38220, Dca40089, Dca3021, Dca57387, Dca19849, Dca60566, Dca11870, Dca24646, Dca18355, Dca53116, Dca21244, Dca13343, Dca17598, Dca36881, Dca25057,
Dca15626, Dca40515, Dca43191, Dca6010, Dca36067, Dca27144, Dca57683, Dca115, Dca19627, Dca60628, Dca51418, Dca29915, Dca3091, Dca33311, Dca12700, Dca58401, Dca35219, Dca36427, Dca36037, Dca31282, Dca12171, Dca50, Dca4240, Dca14622, Dca39721,
Dca2171, Dca30896, Dca15944, Dca10665, Dca56893, Dca62234, Dca22533, Dca32390, Dca17830, Dca14941, Dca20676, Dca53770, Dca34169, Dca40012, Dca35572, Dca43642, Dca11952, Dca61559, Dca2404, Dca23621, Dca19876, Dca17790, Dca33821, Dca17555, Dca25897,
Dca61782, Dca35250, Dca48083, Dca21809, Dca51164, Dca22292, Dca54807, Dca62553, Dca47522, Dca13568, Dca49981, Dca4584, Dca49180, Dca29197, Dca43772, Dca25733, Dca47364, Dca59186, Dca48594, Dca6277, Dca19230, Dca50031, Dca36711, Dca42668, Dca26137,
Dca29643, Dca20401, Dca56901, Dca29649, Dca4612, Dca511, Dca7768, Dca6982, Dca14020, Dca16234, Dca53137, Dca44145, Dca6615, Dca51832, Dca26234, Dca4012, Dca21137, Dca12414, Dca3083, Dca61906, Dca38025, Dca32152, Dca28410, Dca58800, Dca20623,
Dca1954, Dca23833, Dca55937, Dca28757, Dca37926, Dca55632, Dca24041, Dca13385, Dca49794, Dca15162, Dca22472, Dca16210, Dca20188, Dca21386, Dca58776, Dca29648, Dca48772, Dca59400, Dca19330, Dca46864, Dca52162, Dca18142, Dca39681, Dca28839, Dca18508,
Dca7533, Dca37202, Dca48518, Dca51190, Dca30297, Dca10108, Dca44755, Dca21605, Dca43161, Dca33490, Dca6714, Dca61467, Dca10718, Dca57185, Dca61441, Dca17497, Dca6093, Dca32095, Dca45002, Dca23529, Dca41155, Dca34666, Dca58534, Dca2499, Dca14948,
Dca26854, Dca14931, Dca47321, Dca28887, Dca18522, Dca28674, Dca43266, Dca14759, Dca12217, Dca15568, Dca4216, Dca53892, Dca9755, Dca39447, Dca18663, Dca37197, Dca26030, Dca21092, Dca25002, Dca13606, Dca1649, Dca32814, Dca25984, Dca39389, Dca10470,
Dca57872, Dca43753, Dca7592, Dca41051, Dca6750, Dca35110, Dca19820, Dca26951, Dca27470, Dca56486, Dca55902, Dca1664, Dca39422, Dca19400, Dca47354, Dca25391, Dca11464, Dca871, Dca5330, Dca36189, Dca18783, Dca44587, Dca7189, Dca10897, Dca22277,
Dca43432, Dca9983, Dca55786, Dca7441, Dca28626, Dca40232, Dca19108, Dca12609, Dca8188, Dca13935, Dca11243, Dca13837, Dca62087, Dca17109, Dca42039, Dca45813, Dca24330, Dca1974, Dca25404, Dca30406, Dca52932, Dca48051, Dca5248, Dca49719, Dca48091,
Dca4252, Dca57916, Dca43144, Dca35483, Dca22109, Dca11558, Dca62040, Dca18439, Dca9298, Dca13806, Dca16784, Dca42728, Dca59203, Dca29260, Dca50827, Dca52327, Dca29903, Dca5465, Dca11171, Dca32030, Dca34428, Dca30609, Dca27101, Dca29092, Dca26334,
Dca11311, Dca56613, Dca33131, Dca56526, Dca26736, Dca37654, Dca36909, Dca46902, Dca5286, Dca22337, Dca2870, Dca53566, Dca22884, Dca19001, Dca8544, Dca15132, Dca2086, Dca11565, Dca50028, Dca60111, Dca8917, Dca34094, Dca55916, Dca546, Dca50612,
Dca21766, Dca23041, Dca51795, Dca52292, Dca23444, Dca28432, Dca49204, Dca21188, Dca15112, Dca19288, Dca16527, Dca55343, Dca12763, Dca20048, Dca5593, Dca42764, Dca7987, Dca15278, Dca34721, Dca3098, Dca59981, Dca44734, Dca38816, Dca22187, Dca7561,
Dca8738, Dca31642, Dca30937, Dca27172, Dca31010, Dca58794, Dca28131, Dca48295, Dca32381, Dca42435, Dca36917, Dca46625, Dca12910, Dca11091, Dca59475, Dca19312, Dca8339, Dca14083, Dca54536, Dca21896, Dca53974, Dca30031, Dca50393, Dca37980, Dca436,
Dca39133, Dca52874, Dca30315, Dca17836, Dca48811, Dca39464, Dca36905, Dca35245, Dca5243, Dca1292, Dca3661, Dca57639, Dca13708, Dca35577, Dca22865, Dca58445, Dca60513, Dca41279, Dca4258, Dca56822, Dca6633, Dca5722, Dca48078, Dca1419, Dca22577,
Dca58175, Dca51056, Dca9947, Dca34850, Dca12162, Dca3484, Dca48418, Dca19234, Dca40398, Dca16570, Dca61371, Dca13546, Dca49065, Dca29095, Dca35902, Dca20775, Dca54852, Dca3108, Dca17668, Dca49895, Dca14301, Dca21501, Dca8314, Dca29802, Dca18342,
Dca51253, Dca40258, Dca26170, Dca35700, Dca13733, Dca24916, Dca49714, Dca17107, Dca11263, Dca48010, Dca24097, Dca57942, Dca17893, Dca6417, Dca41976, Dca27693, Dca8424, Dca45987, Dca26333, Dca19729, Dca51207, Dca17437, Dca4336, Dca22416, Dca46247,
Dca20597, Dca24534, Dca10375, Dca16765, Dca31181, Dca61822, Dca43338, Dca24727, Dca19629, Dca26341, Dca17055, Dca36514, Dca49861, Dca33547, Dca51340, Dca5813, Dca60438, Dca36529, Dca12390, Dca35265, Dca31605, Dca42634, Dca9519, Dca36597, Dca61362,
Dca55594, Dca37890, Dca51383, Dca44164, Dca6206, Dca29198, Dca47021, Dca7495, Dca31407, Dca53135, Dca47084, Dca18959, Dca25712, Dca39416, Dca14880, Dca62593, Dca22386, Dca23770, Dca29502, Dca30168, Dca17762, Dca16452, Dca49910, Dca44176, Dca24653,
Dca22366, Dca19079, Dca43879, Dca59875, Dca5434, Dca12333, Dca34895, Dca51827, Dca8478, Dca18107, Dca48365, Dca24259, Dca5979, Dca19176, Dca62433, Dca34461, Dca58322, Dca28205, Dca47684, Dca17073, Dca11834, Dca42045, Dca55923, Dca8789, Dca24300,
Dca22104, Dca58590, Dca46084, Dca62053, Dca14173, Dca62315, Dca49905, Dca59529, Dca16223, Dca24451, Dca7283, Dca17954, Dca12274, Dca51947, Dca53392, Dca2436, Dca27890, Dca32795, Dca4713, Dca34221, Dca9808, Dca2672, Dca17796, Dca19226, Dca26205,
Dca26581, Dca7835, Dca8374, Dca27715, Dca60239, Dca48864, Dca45933, Dca36203, Dca28075, Dca1059, Dca29748, Dca25763, Dca45764, Dca61249, Dca23669, Dca56973, Dca51144, Dca9316, Dca19809, Dca39239, Dca19245, Dca22246, Dca51, Dca8006, Dca54730,
Dca3597, Dca46249, Dca11810, Dca25539, Dca1009, Dca25849, Dca49911, Dca2305, Dca26165, Dca40310, Dca16140, Dca5408, Dca33915, Dca6589, Dca24406, Dca39603, Dca48882, Dca55740, Dca53264, Dca8014, Dca21427, Dca26016, Dca53856, Dca49275, Dca10950,
Dca36675, Dca23710, Dca32562, Dca9640, Dca7070, Dca30777, Dca25039, Dca11559, Dca54359, Dca22525, Dca38871, Dca2636, Dca5380, Dca59335, Dca12437, Dca57299, Dca25810, Dca19150, Dca39975, Dca50593, Dca24729, Dca21385, Dca17341, Dca54837, Dca13670,
Dca46529, Dca38501, Dca52238, Dca30909, Dca47613, Dca60990, Dca61561, Dca47721, Dca12936, Dca31705, Dca5996, Dca26711, Dca9311, Dca44347, Dca54753, Dca36617, Dca3857, Dca17198, Dca9918, Dca16829, Dca11621, Dca55655, Dca33293, Dca36896, Dca48384,
Dca16147, Dca38990, Dca25499, Dca60297, Dca52569, Dca1444, Dca3145, Dca27974, Dca18371, Dca38993, Dca21639, Dca31867, Dca45126, Dca33656, Dca42763, Dca4452, Dca29974, Dca35671, Dca49768, Dca24270, Dca62435, Dca28836, Dca43359, Dca45970, Dca37514,
Dca10412, Dca49715, Dca11015, Dca352, Dca37435, Dca18032, Dca59912, Dca16002, Dca4638, Dca28574, Dca32890, Dca61, Dca55906, Dca59862, Dca31004, Dca57143, Dca24139, Dca60157, Dca24905, Dca28909, Dca36445, Dca59062, Dca18359, Dca15637, Dca23925,
Dca12646, Dca4879, Dca24171, Dca53029, Dca23746, Dca5652, Dca21035, Dca10689, Dca36378, Dca46538, Dca1057, Dca4157, Dca31585, Dca60237, Dca23166, Dca55118, Dca40218, Dca28210, Dca42172, Dca8439, Dca57239, Dca54569, Dca5494, Dca24938, Dca15489,
Dca57707, Dca820, Dca43626, Dca7914, Dca10490, Dca29150, Dca30096, Dca40638, Dca29091, Dca28180, Dca33898, Dca47646, Dca51192, Dca33442, Dca4114, Dca30763, Dca22068, Dca46614, Dca61953, Dca32725, Dca5546, Dca55331, Dca50890, Dca51788, Dca48667,
Dca6921, Dca39180, Dca6464, Dca62012, Dca42216, Dca57917, Dca61578, Dca49526, Dca8450, Dca22453, Dca52446, Dca4421, Dca28498, Dca11153, Dca29829, Dca33910, Dca23738, Dca59035, Dca60240, Dca60817, Dca17139, Dca45892, Dca35004, Dca31593, Dca54548,
Dca19632, Dca15627, Dca48861, Dca43570, Dca60167, Dca45796, Dca536, Dca34946, Dca51547, Dca40073, Dca20154, Dca50290, Dca39609, Dca6793, Dca10838, Dca3604, Dca18136, Dca3138, Dca19654, Dca50836, Dca28784, Dca61961, Dca56124, Dca49566, Dca60775,
Dca45578, Dca3874, Dca19170, Dca10776, Dca17478, Dca14356, Dca57116, Dca60692, Dca45072, Dca22937, Dca43104, Dca38964, Dca20298, Dca25679, Dca51399, Dca45205, Dca61598, Dca56030, Dca21114, Dca10437, Dca16194, Dca59846, Dca28157, Dca5417, Dca10751,
Dca52531, Dca4921, Dca7990, Dca31284, Dca34893, Dca23824, Dca6041, Dca61282, Dca33464, Dca22967, Dca12907, Dca54152, Dca36521, Dca51742, Dca26026, Dca12368, Dca207, Dca51464, Dca50404, Dca49446, Dca22131, Dca17659, Dca54315, Dca14534, Dca6971,
Dca53248, Dca35400, Dca24777, Dca51606, Dca32265, Dca43409, Dca22260, Dca43727, Dca49974, Dca37475, Dca4444, Dca24663, Dca11763, Dca60974, Dca30687, Dca40882, Dca53796, Dca41817, Dca10796, Dca44429, Dca59871, Dca56378, Dca27789, Dca43303, Dca5663,
Dca40670, Dca40931, Dca43811, Dca19191, Dca20961, Dca13937, Dca25060, Dca50480, Dca40288, Dca4874, Dca28763, Dca24732, Dca30913, Dca133, Dca36566, Dca1136, Dca55281, Dca19046, Dca22149, Dca5638, Dca54144, Dca61550, Dca36977, Dca24565, Dca14519,
Dca47657, Dca34050, Dca28652, Dca27274, Dca39607, Dca39299, Dca20891, Dca54511, Dca27125, Dca1233, Dca18093, Dca57417, Dca60255, Dca44874, Dca25801, Dca45773, Dca45754, Dca61643, Dca54105, Dca53036, Dca25804, Dca44633, Dca9532, Dca26811, Dca60033,
Dca56661, Dca419, Dca49511, Dca34237, Dca23052, Dca13339, Dca23756, Dca32055, Dca33938, Dca19366, Dca18543, Dca56612, Dca4839, Dca55273, Dca1673, Dca20111, Dca33046, Dca23440, Dca6116, Dca57158, Dca51807, Dca48553, Dca49542, Dca11308, Dca545,
Dca23795, Dca5012, Dca39294, Dca37184, Dca11248, Dca32048, Dca39965, Dca54551, Dca37427, Dca8703, Dca60713, Dca44260, Dca28894, Dca56532, Dca31980, Dca41572, Dca30130, Dca25926, Dca21759, Dca59181, Dca38862, Dca21790, Dca28902, Dca4038, Dca248,
Dca10081, Dca6456, Dca58803, Dca59563, Dca22706, Dca19821, Dca5842, Dca48555, Dca62195, Dca22748, Dca40897, Dca42306, Dca34978, Dca48619, Dca41192, Dca58559, Dca16004, Dca47628, Dca61556, Dca28583, Dca9082, Dca25968, Dca18464, Dca10332, Dca6482,
Dca20361, Dca27394, Dca36070, Dca16936, Dca55427, Dca60638, Dca44959, Dca36778, Dca21061, Dca28028, Dca39366, Dca24456, Dca21703, Dca36271, Dca29473, Dca42693, Dca16078, Dca53649, Dca111, Dca16112, Dca47673, Dca54287, Dca58211, Dca44996, Dca29375,
Dca6087, Dca11480, Dca61303, Dca22208, Dca33466, Dca26145, Dca43605, Dca23042, Dca46289, Dca9360, Dca625, Dca31707, Dca14953, Dca27697, Dca2690, Dca59295, Dca36403, Dca15566, Dca50905, Dca42867, Dca2046, Dca5284, Dca20718, Dca39964, Dca45371,
Dca29878, Dca15266, Dca9324, Dca23039, Dca52346, Dca26250, Dca51477, Dca32809, Dca24192, Dca19299, Dca4967, Dca45136, Dca27748, Dca32122, Dca24137, Dca60426, Dca27431, Dca28863, Dca10811, Dca19268, Dca23996, Dca56887, Dca41646, Dca20377, Dca47089,
Dca6733, Dca48871, Dca41645, Dca61649, Dca296, Dca58728, Dca22885, Dca57562, Dca48570, Dca13126, Dca58456, Dca46246, Dca40799, Dca50523, Dca17219, Dca29108, Dca39650, Dca18685, Dca57829, Dca37872, Dca10356, Dca32698, Dca57525, Dca39836, Dca59405,
Dca57193, Dca60249, Dca13459, Dca222, Dca59381, Dca22506, Dca14791, Dca13035, Dca36526, Dca56826, Dca13767, Dca18291, Dca3953, Dca36322, Dca30066, Dca52364, Dca41025, Dca18266, Dca32869, Dca59349, Dca20340, Dca46551, Dca44232, Dca19877, Dca52496,
Dca7580, Dca16733, Dca53287, Dca55295, Dca4504, Dca62187, Dca3431, Dca52691, Dca33164, Dca17217, Dca60670, Dca1576, Dca28379, Dca10587, Dca43538, Dca56777, Dca32541, Dca23951, Dca33591, Dca16351, Dca60096, Dca61135, Dca32403, Dca57694, Dca48408,
Dca30986, Dca41158, Dca38981, Dca44745, Dca8149, Dca53221, Dca24750, Dca22608, Dca540, Dca5402, Dca55, Dca50114, Dca1677, Dca28330, Dca25548, Dca54198, Dca14632, Dca12491, Dca43599, Dca53526, Dca43302, Dca14070, Dca20447, Dca39213, Dca61636,
Dca49556, Dca45545, Dca8164, Dca53110, Dca32397, Dca55128, Dca46484, Dca12616, Dca19811, Dca43495, Dca37892, Dca19618, Dca35497, Dca25742, Dca22357, Dca27979, Dca61079, Dca61304, Dca47191, Dca33170, Dca3796, Dca1486, Dca14471, Dca15499, Dca14338,
Dca45728, Dca50047, Dca14229, Dca19963, Dca43756, Dca32201, Dca57281, Dca59352, Dca9243, Dca8031, Dca51858, Dca14427, Dca35921, Dca22075, Dca1310, Dca7623, Dca25960, Dca54194, Dca2020, Dca26297, Dca89, Dca24080, Dca22527, Dca10074, Dca1182,
Dca37951, Dca19545, Dca57347, Dca42194, Dca51652, Dca52821, Dca54131, Dca22124, Dca29244, Dca54925, Dca2889, Dca5651, Dca4959, Dca1754, Dca9882, Dca46868, Dca34431, Dca61340, Dca32026, Dca18819, Dca40948, Dca36874, Dca13338, Dca60419, Dca46844,
Dca15687, Dca8687, Dca9702, Dca46436, Dca28584, Dca35740, Dca61146, Dca10971, Dca19797, Dca21775, Dca55680, Dca46874, Dca5616, Dca7868, Dca19567, Dca39573, Dca30427, Dca45145, Dca43767, Dca61634, Dca4302, Dca28500, Dca32856, Dca60923, Dca32901,
Dca32538, Dca21187, Dca47649, Dca976, Dca16183, Dca34831, Dca58760, Dca24453, Dca3907, Dca34468, Dca49939, Dca41453, Dca41906, Dca40315, Dca62026, Dca27077, Dca6787, Dca54658, Dca59844, Dca23399, Dca48996, Dca3893, Dca50519, Dca60105, Dca17302,
Dca30589, Dca58978, Dca62108, Dca19237, Dca17591, Dca22302, Dca62153, Dca44304, Dca55147, Dca23370, Dca57687, Dca61487, Dca52656, Dca38274, Dca52694, Dca58337, Dca33284, Dca54136, Dca9304, Dca31638, Dca42192, Dca3574, Dca6650, Dca28060, Dca26828,
Dca22532, Dca667, Dca12498, Dca25110, Dca44779, Dca51712, Dca39346, Dca28507, Dca55191, Dca61169, Dca14064, Dca35915, Dca9458, Dca10604, Dca46308, Dca41500, Dca12282, Dca29481, Dca61809, Dca13998, Dca25205, Dca44440, Dca40914, Dca14968, Dca22545,
Dca27595, Dca9176, Dca46426, Dca45266, Dca8369, Dca48400, Dca32641, Dca9093, Dca57969, Dca8302, Dca47508, Dca33389, Dca12453, Dca19769, Dca4743, Dca29302, Dca27596, Dca60433, Dca35066, Dca22276, Dca24956, Dca48566, Dca26801, Dca32209, Dca42095,
Dca36743, Dca10484, Dca5549, Dca52057, Dca10088, Dca55540, Dca24869, Dca43792, Dca58537, Dca18723, Dca44183, Dca36249, Dca6682, Dca17376, Dca49271, Dca59843, Dca16431, Dca38245, Dca29466, Dca34815, Dca27195, Dca44416, Dca42530, Dca53271, Dca60054,
Dca3923, Dca58417, Dca17254, Dca40769, Dca6390, Dca60128, Dca47553, Dca14023, Dca31408, Dca10563, Dca29389, Dca50569, Dca23394, Dca45409, Dca487, Dca36369, Dca45795, Dca28878, Dca7338, Dca11942, Dca47955, Dca44439, Dca48522, Dca10923, Dca24082,
Dca47780, Dca36141, Dca42188, Dca35188, Dca58703, Dca40690, Dca4394, Dca32568, Dca9883, Dca20884, Dca57202, Dca5229, Dca2568, Dca48271, Dca6151, Dca40444, Dca14258, Dca44303, Dca13593, Dca13671, Dca25938, Dca57040, Dca29943, Dca62017, Dca20291,
Dca20196, Dca46992, Dca2998, Dca32443, Dca9900, Dca58139, Dca39311, Dca48273, Dca34463, Dca21871, Dca36791, Dca27324, Dca30444, Dca28565, Dca15176, Dca13507, Dca62160, Dca16847, Dca55715, Dca21563, Dca1502, Dca58910, Dca36568, Dca42912, Dca50807,
Dca59359, Dca1950, Dca37574, Dca59520, Dca39486, Dca45073, Dca60646, Dca9205, Dca20688, Dca58856, Dca52173, Dca61420, Dca57201, Dca9457, Dca38239, Dca23203, Dca17431, Dca36698, Dca40702, Dca17580, Dca60078, Dca669, Dca16564, Dca42989, Dca45383,
Dca42954, Dca3289, Dca40336, Dca50024, Dca118, Dca14971, Dca7750, Dca60981, Dca5255, Dca19068, Dca21409, Dca16999, Dca2977, Dca42710, Dca12969, Dca61040, Dca47551, Dca60979, Dca7113, Dca39799, Dca54132, Dca60428, Dca46922, Dca22807, Dca54610,
Dca2899, Dca21047, Dca55510, Dca59051, Dca50213, Dca40895, Dca1143, Dca3458, Dca19235, Dca34799, Dca42017, Dca56107, Dca6886, Dca54051, Dca61565, Dca31302, Dca47309, Dca25939, Dca9444, Dca47942, Dca26416, Dca16254, Dca16524, Dca43609, Dca47025,
Dca50334, Dca49517, Dca15842, Dca49952, Dca56578, Dca1176, Dca47090, Dca12601, Dca34487, Dca43021, Dca33826, Dca59319, Dca58555, Dca42632, Dca44797, Dca6169, Dca15508, Dca15399, Dca30211, Dca25381, Dca27141, Dca14927, Dca50420, Dca21665, Dca19156,
Dca11273, Dca25242, Dca53198, Dca60846, Dca61879, Dca48620, Dca16795, Dca27473, Dca44486, Dca36319, Dca45033, Dca24345, Dca25393, Dca9459, Dca60363, Dca52596, Dca46478, Dca23255, Dca12452, Dca16992, Dca15325, Dca2227, Dca41826, Dca53722, Dca46369,
Dca39592, Dca24716, Dca34528, Dca27740, Dca33171, Dca14196, Dca37504, Dca5550, Dca46969, Dca55156, Dca20907, Dca17310, Dca26592, Dca40896, Dca47389, Dca52424, Dca206, Dca33414, Dca46678, Dca1225, Dca30109, Dca59163, Dca33440, Dca32457, Dca25095,
Dca20578, Dca17386, Dca969, Dca53807, Dca57410, Dca59600, Dca57080, Dca29849, Dca21643, Dca17577, Dca1912, Dca14905, Dca3409, Dca18814, Dca42695, Dca47247, Dca42652, Dca415, Dca29097, Dca31183, Dca56645, Dca2705, Dca22520, Dca8316, Dca41974,
Dca25704, Dca24635, Dca24187, Dca9132, Dca44379, Dca25051, Dca4663, Dca39533, Dca60158, Dca52134, Dca25270, Dca47778, Dca34823, Dca2084, Dca53381, Dca31970, Dca15422, Dca36533, Dca30996, Dca41957, Dca41734, Dca53785, Dca61918, Dca21149, Dca4684,
Dca20129, Dca40918, Dca43437, Dca1797, Dca52695, Dca58896, Dca53511, Dca61475, Dca6220, Dca9359, Dca22938, Dca58427, Dca40029, Dca32148, Dca14207, Dca21801, Dca9437, Dca30956, Dca32895, Dca38406, Dca48477, Dca34302, Dca36125, Dca19813, Dca1453,
Dca48211, Dca16266, Dca58719, Dca26055, Dca15906, Dca10839, Dca20875, Dca39657, Dca32269, Dca2881, Dca4960, Dca10465, Dca25259, Dca19786, Dca13084, Dca35914, Dca26005, Dca2437, Dca62311, Dca19818, Dca21702, Dca22751, Dca56681, Dca54962, Dca18845,
Dca16538, Dca9302, Dca35334, Dca7790, Dca1907, Dca36589, Dca29250, Dca41772, Dca14822, Dca56633, Dca11700, Dca3991, Dca4076, Dca61070, Dca28602, Dca32198, Dca22789, Dca46251, Dca44854, Dca434, Dca17061, Dca34192, Dca27699, Dca12737, Dca5366,
Dca9957, Dca8002, Dca46612, Dca51867, Dca20174, Dca49153, Dca41517, Dca52239, Dca16537, Dca43648, Dca21614, Dca15744, Dca36679, Dca16757, Dca28371, Dca19854, Dca41339, Dca44562, Dca59872, Dca32703, Dca3557, Dca29813, Dca35341, Dca41392, Dca48009,
Dca10577, Dca3310, Dca61319, Dca21693, Dca48067, Dca13188, Dca58234, Dca48661, Dca28217, Dca56328, Dca51685, Dca2539, Dca54017, Dca16973, Dca19419, Dca24872, Dca29993, Dca49163, Dca46923, Dca4799, Dca22609, Dca41682, Dca7359, Dca29750, Dca34989,
Dca53591, Dca2779, Dca38504, Dca37532, Dca17259, Dca24734, Dca1480, Dca34149, Dca52981, Dca49969, Dca60650, Dca20147, Dca56966, Dca18822, Dca16502, Dca31071, Dca28883, Dca16006, Dca49276, Dca11143, Dca49941, Dca52116, Dca55813, Dca33706, Dca32939,
Dca15212, Dca51288, Dca29996, Dca56349, Dca22985, Dca60252, Dca24662, Dca42885, Dca12887, Dca27013, Dca48510, Dca48154, Dca51826, Dca44417, Dca37662, Dca17113, Dca3921, Dca56156, Dca42116, Dca40239, Dca15126, Dca29562, Dca61498, Dca49721, Dca50295,
Dca33139, Dca20810, Dca50829, Dca54239, Dca25574, Dca11381, Dca8494, Dca50872, Dca24651, Dca60797, Dca17334, Dca40802, Dca28479, Dca37793, Dca47057, Dca26499, Dca49862, Dca41226, Dca27963, Dca17644, Dca50832, Dca25003, Dca19131, Dca25134, Dca28861,
Dca43065, Dca43330, Dca46444, Dca54380, Dca10560, Dca8377, Dca18782, Dca52688, Dca14508, Dca40791, Dca47459, Dca18059, Dca54330, Dca24990, Dca7396, Dca57848, Dca1814, Dca42043, Dca3869, Dca18710, Dca60180, Dca56770, Dca32929, Dca35076, Dca9599,
Dca16245, Dca58354, Dca105, Dca26683, Dca35177, Dca43300, Dca42027, Dca3139, Dca38281, Dca56796, Dca11036, Dca50292, Dca44740, Dca57212, Dca35133, Dca12621, Dca32989, Dca18323, Dca37629, Dca52415, Dca33077, Dca13292, Dca30100, Dca8297, Dca20666,
Dca45657, Dca34672, Dca20138, Dca14977, Dca12431, Dca41830, Dca12977, Dca9919, Dca13160, Dca16955, Dca14834, Dca20054, Dca31742, Dca50801, Dca60602, Dca27163, Dca23438, Dca61594, Dca47345, Dca16703, Dca35414, Dca14631, Dca36601, Dca61203, Dca60818,
Dca24133, Dca46669, Dca23889, Dca47013, Dca22548, Dca38041, Dca33993, Dca17023, Dca40078, Dca6980, Dca29038, Dca10103, Dca34633, Dca692, Dca46178, Dca8801, Dca22998, Dca17030, Dca62163
